S-adenosylmethioninamine biosynthesis in Acidiphilium rubrum

Class: Amine and polyamine biosynthesis. Proteins placed by automatic annotation (unreviewed entries).

Sub-pathway: S-adenosylmethioninamine from S-adenosyl-L-methionine
Step 1 of 1: adenosylmethionine decarboxylase (EC 4.1.1.50). Genes: speH (SAMN05421828_10120, A0A8G2CH99)
  S-adenosyl-L-methionine + H(+) = S-adenosyl 3-(methylsulfanyl)propylamine + CO2 [RHEA:15981]
